A KEGG organism pathway
Organism: Cutibacterium avidum (Prokaryotes > Bacteria > Actinomycetota > Cutibacterium)
Genes are placed on KEGG's reference pathway by orthology. The organism may not use every step.

Reaction sequence 1
(1) 3-Phospho-D-glycerate => 3-Phosphonooxypyruvate. 3-Phospho-D-glycerate + NAD+ <=> 3-Phosphonooxypyruvate + NADH + H+ (R01513, EC 1.1.1.95). Catalysed by D-3-phosphoglycerate dehydrogenase / 2-oxoglutarate reductase: PALO_04585.
(2) 3-Phosphonooxypyruvate => O-Phospho-L-serine. O-Phospho-L-serine + 2-Oxoglutarate <=> 3-Phosphonooxypyruvate + L-Glutamate (R04173, EC 2.6.1.52). Catalysed by phosphoserine aminotransferase: PALO_08340.
(3) O-Phospho-L-serine => L-Serine. O-Phospho-L-serine + H2O <=> L-Serine + Orthophosphate (R00582, EC 3.1.3.3). Catalysed by phosphoserine phosphatase: PALO_00730.

Reaction sequence 2 (genes listed for only part of it)
(1) D-Ribulose 5-phosphate + Formaldehyde => D-arabino-Hex-3-ulose 6-phosphate. Reaction R05338. No gene is listed for this step.
(2) D-arabino-Hex-3-ulose 6-phosphate => D-Fructose 6-phosphate. Reaction R05339. No gene is listed for this step.
(3) D-Fructose 6-phosphate => D-Fructose 1,6-bisphosphate. ATP + D-Fructose 6-phosphate <=> ADP + D-Fructose 1,6-bisphosphate (R00756, EC 2.7.1.11). Catalysed by 6-phosphofructokinase 1: PALO_10965; 6-phosphofructokinase 2: PALO_09915; ATP-dependent phosphofructokinase / diphosphate-dependent phosphofructokinase: PALO_10155.
(4) D-Fructose 1,6-bisphosphate <=> D-Glyceraldehyde 3-phosphate. D-Fructose 1,6-bisphosphate <=> Glycerone phosphate + D-Glyceraldehyde 3-phosphate (R01068, EC 4.1.2.13). Catalysed by fructose-bisphosphate aldolase, class I: PALO_00880; fructose-bisphosphate aldolase, class II: PALO_00945.

Further reactions
Glycine => L-Serine. 5,10-Methylenetetrahydrofolate + Glycine + H2O <=> Tetrahydrofolate + L-Serine (R00945, EC 2.1.2.1). Catalysed by glycine hydroxymethyltransferase: PALO_08720.
2-Phospho-D-glycerate <=> Phosphoenolpyruvate. 2-Phospho-D-glycerate <=> Phosphoenolpyruvate + H2O (R00658, EC 4.2.1.11). Catalysed by enolase 1/2/3: eno (PALO_08070).
Oxaloacetate => (S)-Malate. (S)-Malate + NAD+ <=> Oxaloacetate + NADH + H+ (R00342, EC 1.1.1.37). Catalysed by malate dehydrogenase: PALO_02260.
Acetate <=> Acetyl-CoA. ATP + Acetate + CoA <=> AMP + Diphosphate + Acetyl-CoA (R00235, EC 6.2.1.1). Catalysed by acetyl-CoA synthetase: PALO_06515.
(2R)-3-Sulfolactate => 3-Sulfopyruvate. (2R)-3-Sulfolactate + NAD+ <=> 3-Sulfopyruvate + NADH + H+ (R07136, EC 1.1.1.37). Catalysed by malate dehydrogenase: PALO_02260.
L-Serine => 5,10-Methylenetetrahydromethanopterin. L-Serine + 5,6,7,8-Tetrahydromethanopterin <=> 5,10-Methylenetetrahydromethanopterin + Glycine + H2O (R09099, EC 2.1.2.1). Catalysed by glycine hydroxymethyltransferase: PALO_08720.
2-Phospho-D-glycerate <=> 3-Phospho-D-glycerate (R01518, EC 5.4.2.11). Catalysed by 2,3-bisphosphoglycerate-dependent phosphoglycerate mutase: PALO_08745, PALO_06840; 2,3-bisphosphoglycerate-dependent phosphoglycerate mutase: PALO_08555.

Name of this pathway: Methane metabolism - Cutibacterium avidum
KEGG pathway pra00680
Class: Metabolism > Energy metabolism

Modules complete in this genome
Serine biosynthesis, glycerate-3P => serine (M00020)
